A KEGG organism pathway
Organism: Pseudodesulfovibrio methanolicus (Prokaryotes > Bacteria > Thermodesulfobacteriota > Pseudodesulfovibrio)
Projected from a reference pathway through KEGG orthologs, so not all of it need apply to this organism.
Only part of this genome's gene assignments is listed here.

Reactions
- Indole-3-acetaldehyde => Indole-3-acetate. Indole-3-acetaldehyde + NAD+ + H2O <=> Indole-3-acetate + NADH + H+ (R02678, EC 1.2.1.3). Catalysed by aldehyde dehydrogenase (NAD+): V8V93_11475.
- 5-Hydroxyindoleacetaldehyde => 5-Hydroxyindoleacetate. 5-Hydroxyindoleacetaldehyde + NAD+ + H2O <=> 5-Hydroxyindoleacetate + H+ + NADH (R04903, EC 1.2.1.3). Catalysed by aldehyde dehydrogenase (NAD+): V8V93_11475.

The pathway described above: Tryptophan metabolism - Pseudodesulfovibrio methanolicus
KEGG pathway pmen00380
Class: Metabolism > Amino acid metabolism
